L-valine biosynthesis in Nitrosopumilus adriaticus

Class: Amino-acid biosynthesis. Proteins placed by automatic annotation (unreviewed entries).

Sub-pathway: L-valine from pyruvate
Step 1 of 4: acetolactate synthase (EC 2.2.1.6). Genes: ilvH (NADRNF5_0860, A0A0D5C183), ilvB (NADRNF5_0859, A0A0D5C1W3)
  2 pyruvate + H(+) = (2S)-2-acetolactate + CO2 [RHEA:25249]
Step 2 of 4: ketol-acid reductoisomerase (NADP(+)) (EC 1.1.1.86); ketol-acid reductoisomerase [NAD(P)(+)] (EC 1.1.1.383); ketol-acid reductoisomerase (NAD(+)) (EC 1.1.1.382). Genes: ilvC (NADRNF5_1005, A0A0D5C1T3)
  (2R)-2,3-dihydroxy-3-methylbutanoate + NADP(+) = (2S)-2-acetolactate + NADPH + H(+) [RHEA:22068]
  (2R,3R)-2,3-dihydroxy-3-methylpentanoate + NADP(+) = (S)-2-ethyl-2-hydroxy-3-oxobutanoate + NADPH + H(+) [RHEA:13493]
  (2R)-2,3-dihydroxy-3-methylbutanoate + NAD(+) = (2S)-2-acetolactate + NADH + H(+) [RHEA:30627]
Step 3 of 4: dihydroxy-acid dehydratase (EC 4.2.1.9). Genes: ilvD (NADRNF5_1165, A0A0D5C2U1)
  (2R)-2,3-dihydroxy-3-methylbutanoate = 3-methyl-2-oxobutanoate + H2O [RHEA:24809]
  (2R,3R)-2,3-dihydroxy-3-methylpentanoate = (S)-3-methyl-2-oxopentanoate + H2O [RHEA:27694]
Step 4 of 4: branched-chain-amino-acid transaminase (EC 2.6.1.42). Genes: ilvE (NADRNF5_2000, A0A0D5C4D4)
  L-isoleucine + 2-oxoglutarate = (S)-3-methyl-2-oxopentanoate + L-glutamate [RHEA:24801]
  L-valine + 2-oxoglutarate = 3-methyl-2-oxobutanoate + L-glutamate [RHEA:24813]
  L-leucine + 2-oxoglutarate = 4-methyl-2-oxopentanoate + L-glutamate [RHEA:18321]
Step 4 of 4: branched-chain-amino-acid transaminase (EC 2.6.1.42). Genes: ilvE (NADRNF5_2064, A0A0D5C5A5)
  L-valine + 2-oxoglutarate = 3-methyl-2-oxobutanoate + L-glutamate [RHEA:24813]
  L-leucine + 2-oxoglutarate = 4-methyl-2-oxopentanoate + L-glutamate [RHEA:18321]
  L-isoleucine + 2-oxoglutarate = (S)-3-methyl-2-oxopentanoate + L-glutamate [RHEA:24801]
